C5-Branched dibasic acid metabolism - Blautia obeum
KEGG pathway rob00660
Organism: Blautia obeum (Prokaryotes > Bacteria > Clostridia > Blautia)
Derived from the reference map by orthology, which does not show that the pathway is active here.
Class: Metabolism > Carbohydrate metabolism

## Reactions
  (R)-2-Methylmalate <=> 2-Methylmaleate. (R)-2-Methylmalate <=> 2-Methylmaleate + H2O (R03896, EC 4.2.1.35). Catalysed by 3-isopropylmalate/(R)-2-methylmalate dehydratase large subunit: CK5_09540, CK5_09560; 3-isopropylmalate/(R)-2-methylmalate dehydratase small subunit: CK5_09520, CK5_09550.
  2-Methylmaleate <=> D-erythro-3-Methylmalate. 2-Methylmaleate + H2O <=> D-erythro-3-Methylmalate (R03898, EC 4.2.1.35). Catalysed by 3-isopropylmalate/(R)-2-methylmalate dehydratase large subunit: CK5_09540, CK5_09560; 3-isopropylmalate/(R)-2-methylmalate dehydratase small subunit: CK5_09520, CK5_09550.
  Pyruvate => (S)-2-Acetolactate. (S)-2-Acetolactate + CO2 <=> 2 Pyruvate (R00226, EC 2.2.1.6). Catalysed by acetolactate synthase I/II/III large subunit: CK5_01700, CK5_23580; acetolactate synthase I/III small subunit: CK5_05920, CK5_31310.
